2572089.3 (emmamglass/Bacterial_Pathogens_GENRE_Database): Chloroalkane and chloroalkene degradation
Organism: TM7 phylum sp. oral taxon 952
6 reactions and 1 gene.
The model file names no subsystems; reactions are grouped by the subsystem or pathway that their identifiers have in BiGG, VMH, KEGG or MetaCyc, so a group may be only a fragment of its pathway.
Identifiers like geo:Geob_2455 are KEGG genes, often of other species, which seem to stand in for this genome's matching genes.

1. Reduced Ferredoxin:Acetylene Oxidoreductase (Atp-Hydrolysing), EC 1.18.6.1
   Ethyne + H2O + ATP + H+ + Reducedferredoxin ⇌ Ethylene + ADP + Phosphate + Oxidizedferredoxin  (cytosol)
   Genes: geo:Geob_2455

2. R09147, EC 1.14.-.-
   TCE → TCE epoxide  (cytosol)

3. R09144
   TCE epoxide → Glyoxalate  (cytosol)

4. R09157, EC 3.8.1.-
   Trichloroacetate + 2 H2O ⇌ 4 H+ + 3 Cl- + Oxalate  (cytosol)

5. trichloroethene,NADH:oxygen oxidoreductase (formate-forming)
   2 H2O + NADH + O2 + TCE ⇌ NAD + 2 Formate + 4 H+ + 3 Cl-  (cytosol)

6. R09158
   Trichloroacetate → CO2  (cytosol)